Fructose and mannose metabolism - Neisseria wadsworthii
KEGG pathway nwd00051
Organism: Neisseria wadsworthii (Prokaryotes > Bacteria > Betaproteobacteria > Neisseria)
Genes are placed on KEGG's reference pathway by orthology. The organism may not use every step.
Class: Metabolism > Carbohydrate metabolism

Reactions:
D-Mannose 6-phosphate <=> D-Mannose 1-phosphate (R01818, EC 5.4.2.8). Catalysed by phosphomannomutase / phosphoglucomutase: H3L96_00175.
D-Fructose 1,6-bisphosphate => D-Fructose 6-phosphate. D-Fructose 1,6-bisphosphate + H2O <=> D-Fructose 6-phosphate + Orthophosphate (R00762, EC 3.1.3.11). Catalysed by fructose-1,6-bisphosphatase I: H3L96_09075.
D-Fructose 1,6-bisphosphate <=> D-Glyceraldehyde 3-phosphate. D-Fructose 1,6-bisphosphate <=> Glycerone phosphate + D-Glyceraldehyde 3-phosphate (R01068, EC 4.1.2.13). Catalysed by fructose-bisphosphate aldolase, class II: H3L96_02085.
D-Glyceraldehyde 3-phosphate <=> Glycerone phosphate (R01015, EC 5.3.1.1). Catalysed by triosephosphate isomerase (TIM): H3L96_00670.
D-Fructose 1-phosphate <=> Glycerone phosphate + D-Glyceraldehyde (R02568, EC 4.1.2.13). Catalysed by fructose-bisphosphate aldolase, class II: H3L96_02085.
D-Mannose => D-Mannose 6-phosphate. Protein N(pi)-phospho-L-histidine + D-Mannose <=> Protein histidine + D-Mannose 6-phosphate (R02630, EC 2.7.1.191). Catalysed by mannose PTS system EIIA component: H3L96_01110.
